# Sulfur relay system - Pseudomonas lalucatii
KEGG pathway plau04122
Organism: Pseudomonas lalucatii (Prokaryotes > Bacteria > other Gammaproteobacteria > Pseudomonas)
Derived from the reference map by orthology, which does not show that the pathway is active here.
Only part of this genome's gene assignments is listed here.
Class: Genetic Information Processing > Folding, sorting and degradation

Genes
- mnmA (I0D68_19800): (GenBank) tRNA 2-thiouridine(34) synthase MnmA [K00566; EC 2.8.1.13]
- thiI (I0D68_07650): (GenBank) tRNA 4-thiouridine(8) synthase ThiI [K03151; EC 2.8.1.4]
- thiS (I0D68_10850): sulfur carrier protein [K03154]
- moaC (I0D68_14540): (GenBank) cyclic pyranopterin monophosphate synthase MoaC [K03637; EC 4.6.1.17]
- moaB (I0D68_01810): (GenBank) molybdenum cofactor biosynthesis protein B [K03638; EC 2.7.7.75]
- moaA (I0D68_21525): (GenBank) GTP 3',8-cyclase MoaA [K03639; EC 4.1.99.22]
- I0D68_05205: molybdopterin-synthase adenylyltransferase MoeB [K21029; EC 2.7.7.80]
- I0D68_18720: M67 family metallopeptidase [K21140; EC 3.13.1.6]
- moeB (I0D68_18715): (GenBank) molybdopterin-synthase adenylyltransferase MoeB [K21147; EC 2.7.7.80, 2.7.7.-, 2.8.1.11, 2.8.1.-]
